Glycogen biosynthesis in Paenibacillus albiflavus

Class: Glycan biosynthesis. Proteins placed by automatic annotation (unreviewed entries).

Member: glucose-1-phosphate adenylyltransferase (EC 2.7.7.27). Genes: glgC (E0485_04165, A0A4R4ENW3)
  alpha-D-glucose 1-phosphate + ATP + H(+) = ADP-alpha-D-glucose + diphosphate [RHEA:12120]
Member: starch synthase (EC 2.4.1.21). Genes: glgA (E0485_04155, A0A4R4EIS0)
  [(1->4)-alpha-D-glucosyl](n) + ADP-alpha-D-glucose = [(1->4)-alpha-D-glucosyl](n+1) + ADP + H(+) [RHEA:18189]
Other members. Genes: glgB (E0485_04145, A0A4R4EL55)
